A KEGG organism pathway
Organism: Formosa sediminum (Prokaryotes > Bacteria > Bacteroidota > Formosa)
Genes are placed on KEGG's reference pathway by orthology. The organism may not use every step.

Reactions
3-[(3aS,4S,5R,7aS)-5-Hydroxy-7a-methyl-1-oxooctahydro-1H-inden-4-yl]-3-oxopropanoyl-CoA => Acetyl-CoA + (3aS,4S,5R,7aS)-5-Hydroxy-7a-methyl-1-oxooctahydro-1H-indene-4-carboxyl-CoA. 3-[(3aS,4S,5R,7aS)-5-Hydroxy-7a-methyl-1-oxooctahydro-1H-inden-4-yl]-3-oxopropanoyl-CoA + CoA <=> (3aS,4S,5R,7aS)-5-Hydroxy-7a-methyl-1-oxooctahydro-1H-indene-4-carboxyl-CoA + Acetyl-CoA (R13479, EC 2.3.1.16). Catalysed by acetyl-CoA acyltransferase: FNB79_10490.
9-Carboxy-6-methyl-3,7-dioxononanoyl-CoA => Acetyl-CoA + 7-Carboxy-4-methyl-5-oxoheptanoyl-CoA. 9-Carboxy-6-methyl-3,7-dioxononanoyl-CoA + CoA <=> 7-Carboxy-4-methyl-5-oxoheptanoyl-CoA + Acetyl-CoA (R13483, EC 2.3.1.16). Catalysed by acetyl-CoA acyltransferase: FNB79_10490.
3,24-Dioxocholest-4-en-26-oyl-CoA => Propanoyl-CoA + 3-Oxochol-4-en-24-oyl-CoA. 3,24-Dioxocholest-4-en-26-oyl-CoA + CoA <=> 3-Oxochol-4-en-24-oyl-CoA + Propanoyl-CoA (R13467, EC 2.3.1.16). Catalysed by acetyl-CoA acyltransferase: FNB79_10490.
3,22-Dioxochol-4-en-24-oyl-CoA => Acetyl-CoA + 3-Oxopregnene-20-carboxyl-CoA. 3,22-Dioxochol-4-en-24-oyl-CoA + CoA <=> 3-Oxopregnene-20-carboxyl-CoA + Acetyl-CoA (R13471, EC 2.3.1.16). Catalysed by acetyl-CoA acyltransferase: FNB79_10490.

This pathway is Steroid degradation - Formosa sediminum.
KEGG pathway fop00984
Class: Metabolism > Xenobiotics biodegradation and metabolism
